Pathway: Arabinogalactan biosynthesis - Mycobacterium - Pseudonocardia autotrophica
KEGG pathway paut00572
Organism: Pseudonocardia autotrophica (Prokaryotes > Bacteria > Actinomycetota > Pseudonocardia)
Genes are placed on KEGG's reference pathway by orthology. The organism may not use every step.
Class: Metabolism > Glycan biosynthesis and metabolism

[Galactofuranan biosynthesis, decaprenyl phosphate + UDP-GlcNAc (+ dTDP-Rha/UDP-Galf) => GL-5 (module M00888, complete in this genome)]
1) Decaprenol phosphate + UDP-N-acetyl-D-glucosamine => GlcNAc-pyrophosphoryldecaprenol. UDP-N-acetyl-D-glucosamine + Decaprenol phosphate <=> UMP + GlcNAc-pyrophosphoryldecaprenol (R12075, EC 2.7.8.35). Catalysed by UDP-GlcNAc:undecaprenyl-phosphate/decaprenyl-phosphate GlcNAc-1-phosphate transferase: Pdca_55120.
2) GlcNAc-pyrophosphoryldecaprenol + dTDP-L-rhamnose => Rhamnosyl-N-acetyl-glucosaminyl-decaprenyl diphosphate. dTDP-L-rhamnose + GlcNAc-pyrophosphoryldecaprenol <=> dTDP + Rhamnosyl-N-acetyl-glucosaminyl-decaprenyl diphosphate (R12077, EC 2.4.1.289). Catalysed by N-acetylglucosaminyl-diphospho-decaprenol L-rhamnosyltransferase: Pdca_56480.
3) Rhamnosyl-N-acetyl-glucosaminyl-decaprenyl diphosphate + UDP-alpha-D-galactofuranose => Glycolipid 3. UDP-alpha-D-galactofuranose + Rhamnosyl-N-acetyl-glucosaminyl-decaprenyl diphosphate <=> UDP + Glycolipid 3 (R12078, EC 2.4.1.287). Catalysed by rhamnopyranosyl-N-acetylglucosaminyl-diphospho-decaprenol beta-1,3/1,4-galactofuranosyltransferase: Pdca_01930.
4) Glycolipid 3 => Glycolipid 4. UDP-alpha-D-galactofuranose + Glycolipid 3 <=> UDP + Glycolipid 4 (R12079, EC 2.4.1.287). Catalysed by rhamnopyranosyl-N-acetylglucosaminyl-diphospho-decaprenol beta-1,3/1,4-galactofuranosyltransferase: Pdca_01930.
5) Glycolipid 4 => Glycolipid 5. UDP-alpha-D-galactofuranose + Glycolipid 4 <=> UDP + Glycolipid 5 (R12080, EC 2.4.1.288). Catalysed by galactofuranosylgalactofuranosylrhamnosyl-N-acetylglucosaminyl-diphospho-decaprenol beta-1,5/1,6-galactofuranosyltransferase: glfT2 (Pdca_01750), Pdca_01780.

[Other genes on the map]
- Pdca_01660: hypothetical protein [K13686; EC 2.4.2.46]

[Modules complete in this genome]
- Galactofuranan biosynthesis, decaprenyl phosphate + UDP-GlcNAc (+ dTDP-Rha/UDP-Galf) => GL-5 (M00888)
